Pathway: Oxidative phosphorylation - Fulvia fulva
KEGG pathway ffu00190
Organism: Fulvia fulva (Eukaryotes > Fungi > Ascomycetes > Dothideomycetes)
Genes are placed on KEGG's reference pathway by orthology. The organism may not use every step.
Class: Metabolism > Energy metabolism

Reactions
Succinate + Quinone => Fumarate + Hydroquinone. Quinone + Succinate <=> Hydroquinone + Fumarate (R02164, EC 1.3.5.1). Catalysed by succinate dehydrogenase (ubiquinone) flavoprotein subunit: CLAFUR5_08783, CLAFUR5_00528; succinate dehydrogenase (ubiquinone) iron-sulfur subunit: CLAFUR5_04787; succinate dehydrogenase (ubiquinone) cytochrome b560 subunit: CLAFUR5_07312; succinate dehydrogenase (ubiquinone) membrane anchor subunit: CLAFUR5_03963.
Ubiquinone + NADH + H+ => Ubiquinol + NAD+. Ubiquinone + NADH + H+ + 4 H+ <=> Ubiquinol + NAD+ + 4 H+ (R11945, EC 7.1.1.2). Catalysed by NADH dehydrogenase (ubiquinone) Fe-S protein 1: CLAFUR5_02371; NADH dehydrogenase (ubiquinone) Fe-S protein 2: CLAFUR5_08129; NADH dehydrogenase (ubiquinone) Fe-S protein 3: CLAFUR5_00998; NADH dehydrogenase (ubiquinone) Fe-S protein 7: CLAFUR5_13540; NADH dehydrogenase (ubiquinone) Fe-S protein 8: CLAFUR5_09003; NADH dehydrogenase (ubiquinone) flavoprotein 1: CLAFUR5_05742; NADH dehydrogenase (ubiquinone) flavoprotein 2: CLAFUR5_09739.
Ubiquinone + Succinate <=> Ubiquinol + Fumarate (R13223, EC 1.3.5.1). Catalysed by succinate dehydrogenase (ubiquinone) flavoprotein subunit: CLAFUR5_08783, CLAFUR5_00528; succinate dehydrogenase (ubiquinone) iron-sulfur subunit: CLAFUR5_04787.

Other genes on the map
CLAFUR5_11133: NADH-ubiquinone oxidoreductase [K03937]
CLAFUR5_02205: uncharacterized protein [K03938]
CLAFUR5_07448: Lactobacillus shifted protein [K03939]
CLAFUR5_00643: NADH-ubiquinone oxidoreductase [K03946]
CLAFUR5_07845: NADH-ubiquinone oxidoreductase [K03949]
CLAFUR5_07298: NADH-ubiquinone oxidoreductase [K03950]
CLAFUR5_03421: NADH-ubiquinone oxidoreductase [K03952]
CLAFUR5_13231: NADH-ubiquinone oxidoreductase [K03953]
CLAFUR5_09284: Acyl carrier protein, mitochondrial [K03955]
CLAFUR5_13203: NADH dehydrogenase [ubiquinone] 1 alpha subcomplex subunit 13 [K11353]
CLAFUR5_07478: uncharacterized protein [K03959]
CLAFUR5_01763: NADH dehydrogenase [ubiquinone] 1 beta subcomplex subunit 7 [K03963]
CLAFUR5_04520: uncharacterized protein [K03964]
CLAFUR5_12853: NADH dehydrogenase [ubiquinone] 1 beta subcomplex subunit 9 [K03965]
CLAFUR5_02732: putative NADH dehydrogenase [K03885; EC 1.6.5.9]
CLAFUR5_03150: External alternative NADH-ubiquinone oxidoreductase [K03885; EC 1.6.5.9]
CLAFUR5_06704: putative NADH dehydrogenase [K03885; EC 1.6.5.9]
CLAFUR5_11614: External alternative NAD(P)H-ubiquinone oxidoreductase B1, mitochondrial [K03885; EC 1.6.5.9]
CLAFUR5_11555: Cytochrome b-c1 complex subunit Rieske, mitochondrial [K00411; EC 7.1.1.8]
CLAFUR5_12285: Cytochrome c1, heme protein, mitochondrial [K00413]
CLAFUR5_03109: Cytochrome b-c1 complex subunit 2, mitochondrial [K00415]
CLAFUR5_06453: Cytochrome b-c1 complex subunit 6, mitochondrial [K00416]
CLAFUR5_13685: Cytochrome b-c1 complex subunit 7 [K00417]
CLAFUR5_01772: Cytochrome b-c1 complex subunit 8 [K00418]
CLAFUR5_09554: Cytochrome b-c1 complex subunit 9, mitochondrial [K00419]
CLAFUR5_02070: Protoheme IX farnesyltransferase, mitochondrial [K02257; EC 2.5.1.141]
CLAFUR5_02857: Cytochrome c oxidase polypeptide 5, mitochondrial [K02263]
CLAFUR5_07297: Cytochrome c oxidase subunit 6, mitochondrial [K02264]
CLAFUR5_03917: Cytochrome c oxidase subunit 4, mitochondrial [K02265]
CLAFUR5_14359: Cytochrome c oxidase subunit 13, mitochondrial [K02266]
CLAFUR5_00912: Cytochrome c oxidase subunit 12, mitochondrial [K02267]
CLAFUR5_04390: Cytochrome c oxidase subunit 9, mitochondrial [K02269]
CLAFUR5_02231: Cytochrome c oxidase assembly protein COX11, mitochondrial [K02258]
CLAFUR5_01549: Cytochrome c oxidase assembly protein COX15 [K02259; EC 1.17.99.9]
CLAFUR5_00129: Cytochrome c oxidase copper chaperone [K02260]
CLAFUR5_00580: Cytochrome C [K08738]
CLAFUR5_01927: ATP synthase subunit alpha, mitochondrial [K02132]
CLAFUR5_03311: ATP synthase subunit beta, mitochondrial [K02133; EC 7.1.2.2]
CLAFUR5_08291: ATP synthase subunit gamma, mitochondrial [K02136]
CLAFUR5_01343: ATP synthase subunit delta, mitochondrial [K02134]
CLAFUR5_03110: uncharacterized protein [K02135]
CLAFUR5_00312: ATP synthase subunit 5, mitochondrial [K02137]
CLAFUR5_00622: ATP synthase subunit 4, mitochondrial [K02127]
CLAFUR5_05886: ATP synthase subunit 9, mitochondrial [K02128]
CLAFUR5_13168: ATP synthase F(0) complex subunit C2, mitochondrial [K02128]
CLAFUR5_01150: ATP synthase subunit d, mitochondrial [K02138]
CLAFUR5_00952: ATP synthase subunit e, mitochondrial [K01549]
CLAFUR5_11134: ATP synthase subunit f, mitochondrial [K02139]
CLAFUR5_12023: ATP synthase subunit g, mitochondrial [K02140]
CLAFUR5_10394: uncharacterized protein [K02141]
CLAFUR5_14336: ATP synthase subunit J, mitochondrial [K02142]
CLAFUR5_08559: uncharacterized protein [K02143]
CLAFUR5_06741: V-type proton ATPase catalytic subunit A [K02145; EC 7.1.2.2]
CLAFUR5_01242: V-type proton ATPase subunit B [K02147]
CLAFUR5_02041: V-type proton ATPase subunit C [K02148]
CLAFUR5_10971: V-type proton ATPase subunit D [K02149]
CLAFUR5_01425: V-type proton ATPase subunit E [K02150]
CLAFUR5_07860: V-type proton ATPase subunit F [K02151]
CLAFUR5_12067: V-type proton ATPase subunit G [K02152]
CLAFUR5_00841: V-type proton ATPase subunit H [K02144]
CLAFUR5_06271: V-type proton ATPase subunit A [K02154]
CLAFUR5_10028: V-type proton ATPase proteolipid subunit [K02155]
CLAFUR5_01045: V-type proton ATPase proteolipid subunit [K02155]
CLAFUR5_11144: putative V-type proton ATPase proteolipid subunit [K03661]
CLAFUR5_11867: V-type proton ATPase subunit D [K02146]
CLAFUR5_08465: V-type proton ATPase subunit E [K02153]
CLAFUR5_08170: Plasma membrane ATPase [K01535; EC 7.1.2.1]
CLAFUR5_07852: Inorganic pyrophosphatase [K01507; EC 3.6.1.1]

Modules complete in this genome
NADH dehydrogenase (ubiquinone) Fe-S protein/flavoprotein complex, mitochondria (M00143)
Succinate dehydrogenase (ubiquinone) (M00148)
